Organism: Staphylococcus intermedius NCTC 11048. Proteins placed by automatic annotation (unreviewed entries).

Sub-pathway: chorismate from D-erythrose 4-phosphate and phosphoenolpyruvate
Step 2 of 7: 3-dehydroquinate synthase (EC 4.2.3.4). Genes: aroB (NCTC11048_01792, A0A380G6H6)
  7-phospho-2-dehydro-3-deoxy-D-arabino-heptonate = 3-dehydroquinate + phosphate [RHEA:21968]
Step 3 of 7: 3-dehydroquinate dehydratase (EC 4.2.1.10). Genes: aroD (NCTC11048_02503, A0A380GAV4)
  3-dehydroquinate = 3-dehydroshikimate + H2O [RHEA:21096]
Step 4 of 7: shikimate dehydrogenase (NADP(+)) (EC 1.1.1.25). Genes: aroE (NCTC11048_01653, A0A380G774)
  shikimate + NADP(+) = 3-dehydroshikimate + NADPH + H(+) [RHEA:17737]
Step 6 of 7: 3-phosphoshikimate 1-carboxyvinyltransferase (EC 2.5.1.19). Genes: aroA_2 (NCTC11048_01793, A0A380G8R7)
  3-phosphoshikimate + phosphoenolpyruvate = 5-O-(1-carboxyvinyl)-3-phosphoshikimate + phosphate [RHEA:21256]
Step 7 of 7: chorismate synthase (EC 4.2.3.5). Genes: aroC (NCTC11048_01791, A0A380G902)
  5-O-(1-carboxyvinyl)-3-phosphoshikimate = chorismate + phosphate [RHEA:21020]

Pathway: chorismate biosynthesis (metabolic intermediate biosynthesis) in Staphylococcus intermedius NCTC 11048.
